AGORA2 Pantoea sp YR343: Ubiquinone and other terpenoid-quinone biosynthesis
Organism: Pantoea sp YR343
18 reactions and 9 genes.
Reactions are grouped by the subsystem they have in other AGORA2 strains.

1. oxidoreductase, EC 1.14.13.-
   2-Octaprenyl-3-methyl-6-methoxy-1,4-benzoquinone + NADPH + O2 → H2O + NADP+ + 2-Octaprenyl-3-methyl-5-hydroxy-6-methoxy-1,4-benzoquinone  (cytoplasm)
   Genes: PMI39_RS05660

2. 3-demethylubiquinone-9 3-o-methyltransferase, EC 2.1.1.64
   S-Adenosyl-L-methionine + 2-Octaprenyl-3-methyl-5-hydroxy-6-methoxy-1,4-benzoquinone ⇌ S-Adenosyl-L-homocysteine + Ubiquinone-8  (cytoplasm)
   Genes: PMI39_RS09450

3. S-adenosylmethione:2-demthylmenaquinone methyltransferase (menaquinone 7), reversed, EC 2.1.1.163
   S-Adenosyl-L-homocysteine + H+ + Menaquinone 7 → 2-Demethylmenaquinone 7 + S-Adenosyl-L-methionine  (cytoplasm)

4. 1,4-dihydroxy-2-naphthoate polyprenyltransferase, EC 2.5.1.74
   2-Demethylmenaquinone 7 + CO2 + NADH + Diphosphate → 1,4-Dihydroxy-2-naphthoate + all-trans-Heptaprenyl diphosphate + NAD+  (cytoplasm)

5. 1,4-dihydroxy-2-naphthoate octaprenyltransferase, EC 2.5.1.74
   1,4-Dihydroxy-2-naphthoate + H+ + all-trans-Octaprenyl diphosphate → 2-Demethylmenaquinol 8 + CO2 + Diphosphate  (cytoplasm)

6. S-adenosylmethione:2-demthylmenaquinole methyltransferase (menaquinone 8), EC 2.1.1.163
   2-Demethylmenaquinol 8 + S-Adenosyl-L-methionine → S-Adenosyl-L-homocysteine + H+ + Menaquinol 8  (cytoplasm)

7. 3-Dimethylubiquinonol 3-methyltransferase, EC 2.1.1.64
   2-Octaprenyl-3-methyl-5-hydroxy-6-methoxy-1,4-benzoquinol + S-Adenosyl-L-methionine → S-Adenosyl-L-homocysteine + H+ + Ubiquinol-8  (cytoplasm)

8. 2-octaprenyl-6-hydroxyphenol methylase, EC 2.1.1.222, 2.1.1.64
   2-Octaprenyl-6-hydroxyphenol + S-Adenosyl-L-methionine → 2-Octaprenyl-6-methoxyphenol + S-Adenosyl-L-homocysteine + H+  (cytoplasm)
   Genes: PMI39_RS09450

9. 2-octaprenyl-6-methoxyphenol hydroxylase, EC 1.14.13.-
   2-Octaprenyl-6-methoxyphenol + O2 → 2-Octaprenyl-6-methoxy-1,4-benzoquinone + H2O  (cytoplasm)
   Genes: PMI39_RS17130

10. 2-octaprenyl-6-methoxyphenol hydroxylase (anaerobic), EC 1.14.13.-
   2-Octaprenyl-6-methoxyphenol + 2 ATP + 3 H2O + NAD+ → 2-Octaprenyl-6-methoxy-1,4-benzoquinol + 2 ADP + 3 H+ + NADH + 2 phosphate  (cytoplasm)

11. 2-Octaprenyl-6-methoxy-benzoquinol methylase, EC 2.1.1.201
   2-Octaprenyl-6-methoxy-1,4-benzoquinol + S-Adenosyl-L-methionine → 2-Octaprenyl-3-methyl-6-methoxy- 1,4-benzoquinol + S-Adenosyl-L-homocysteine + H+  (cytoplasm)

12. 2-Octaprenyl-3-methyl-6-methoxy-1,4-benzoquinol hydroxylase (anaerobic), EC 1.14.13.-
   2-Octaprenyl-3-methyl-6-methoxy- 1,4-benzoquinol + 2 ATP + 3 H2O + NAD+ → 2-Octaprenyl-3-methyl-5-hydroxy-6-methoxy-1,4-benzoquinol + 2 ADP + 3 H+ + NADH + 2 phosphate  (cytoplasm)

13. Chorismate pyruvate lyase, EC 4.1.3.40
   chorismate → 4-hydroxybenzoate + Pyruvate  (cytoplasm)
   Genes: PMI39_RS21905

14. Hydroxybenzoate octaprenyltransferase, EC 2.5.1.39
   4-hydroxybenzoate + all-trans-Octaprenyl diphosphate → 3-Octaprenyl-4-hydroxybenzoate + Diphosphate  (cytoplasm)
   Genes: PMI39_RS21910

15. Octaprenyl-hydroxybenzoate decarboxylase, EC 4.1.1.-
   3-Octaprenyl-4-hydroxybenzoate + H+ → 2-Octaprenylphenol + CO2  (cytoplasm)
   Genes: PMI39_RS11565 or PMI39_RS09655

16. R04987, EC 1.14.13.-
   2-Octaprenylphenol + H+ + NADPH + O2 → 2-Octaprenyl-6-hydroxyphenol + H2O + NADP+  (cytoplasm)
   Genes: PMI39_RS11530

17. 2-Octaprenylphenol hydroxylase (anaerobic)
   2-Octaprenylphenol + 2 ATP + 3 H2O + NAD+ → 2-Octaprenyl-6-hydroxyphenol + 2 ADP + 3 H+ + NADH + 2 phosphate  (cytoplasm)

18. isochorismate synthase, EC 5.4.99.6
   chorismate ⇌ Isochorismate  (cytoplasm)
   Genes: PMI39_RS07370